Transport, Outer Membrane Porin in Thioclava marina 11 10 0 13
Subsystem of EMBL GEMs Thioclava marina 11 10 0 13, a genome-scale metabolic model of Thioclava marina 11 10 0 13. It holds 76 reactions and 4 genes.
The model file names no subsystems; reactions are grouped by the subsystem or pathway that their identifiers have in BiGG, VMH, KEGG or MetaCyc, so a group may be only a fragment of its pathway.

reaction | equation | compartment | EC | gene rule | PMID
23cAMP transport via diffusion (extracellular to periplasm) | 2',3'-Cyclic AMP [extracellular space] <=> 2',3'-Cyclic AMP [periplasm] | several | - | - | -
23cCMP transport via diffusion (extracellular to periplasm) | 2',3'-Cyclic CMP [extracellular space] <=> 2',3'-Cyclic CMP [periplasm] | several | - | - | -
23cGMP transport via diffusion (extracellular to periplasm) | 2',3'-Cyclic GMP [extracellular space] <=> 2',3'-Cyclic GMP [periplasm] | several | - | - | -
23cUMP transport via diffusion (extracellular to periplasm) | 2',3'-Cyclic UMP [extracellular space] <=> 2',3'-Cyclic UMP [periplasm] | several | - | - | -
3 hydroxyphenylacetic acid transport via diffusion extracellular to periplasm | 3 Hydroxyphenylacetic acid [extracellular space] <=> 3 Hydroxyphenylacetic acid [periplasm] | several | - | - | -
Acetate transport via diffusion (extracellular to periplasm) | Acetate [extracellular space] <=> Acetate [periplasm] | several | - | WP_078525402.1 or WP_078573604.1 | -
Adenine transport via diffusion (extracellular to periplasm) | Adenine [extracellular space] <=> Adenine [periplasm] | several | - | - | -
GlcNAc-anhMurNAc transport via diffusion (extracellular to periplasm) | N-Acetyl-D-glucosamine(anhydrous)N-Acetylmuramic acid [extracellular space] <=> N-Acetyl-D-glucosamine(anhydrous)N-Acetylmuramic acid [periplasm] | several | - | - | -
Butanesulfonate transport via diffusion (extracellular to periplasm) | Butanesulfonate [extracellular space] <=> Butanesulfonate [periplasm] | several | - | WP_078525402.1 or WP_078573604.1 | -
Butyrate transport via diffusion (extracellular to periplasm) | Butyrate (n-C4:0) [extracellular space] <=> Butyrate (n-C4:0) [periplasm] | several | - | WP_078525402.1 or WP_078573604.1 | -
Calcium (Ca+2) transport via diffusion (extracellular to periplasm) | Calcium [extracellular space] <=> Calcium [periplasm] | several | 3.6.3.8 | WP_078525402.1 or WP_078573604.1 | -
Cadmium (Cd+2) transport via diffusion (extracellular to periplasm) | Cadmium [extracellular space] <=> Cadmium [periplasm] | several | - | WP_078525402.1 or WP_078573604.1 | -
Choline transport via diffusion (extracellular to periplasm) | Choline [extracellular space] <=> Choline [periplasm] | several | - | - | -
Chloride (Cl-1) transport via diffusion (extracellular to periplasm) | Chloride [extracellular space] <=> Chloride [periplasm] | several | - | WP_078525402.1 or WP_078573604.1 | -
CO2 transport via diffusion (extracellular to periplasm) | CO2 [extracellular space] <=> CO2 [periplasm] | several | - | WP_078525402.1 or WP_078573604.1 | -
Cobalt (Co+2) transport via diffusion (extracellular to periplasm) | Co2+ [extracellular space] <=> Co2+ [periplasm] | several | - | WP_078525402.1 or WP_078573604.1 | -
Copper (Cu+2) transport via diffusion (extracellular to periplasm) | Cu2+ [extracellular space] <=> Cu2+ [periplasm] | several | - | WP_078525402.1 or WP_078573604.1 | -
Copper (Cu+1) transport via diffusion (extracellular to periplasm) | Cu+ [extracellular space] <=> Cu+ [periplasm] | several | - | WP_078525402.1 or WP_078573604.1 | -
Cytidine transport via diffusion (extracellular to periplasm) | Cytidine [extracellular space] <=> Cytidine [periplasm] | several | - | - | -
D-Alanine transport via diffusion (extracellular to periplasm) | D-Alanine [extracellular space] <=> D-Alanine [periplasm] | several | - | - | -
Decanoate transport via diffusion (extracellular to periplasm) | Decanoate (n-C10:0) [extracellular space] <=> Decanoate (n-C10:0) [periplasm] | several | - | - | -
Ethanol transport via diffusion (extracellular to periplasm) | Ethanol [extracellular space] <=> Ethanol [periplasm] | several | - | WP_078525402.1 or WP_078573604.1 | -
Iron (II) transport via diffusion (extracellular to periplasm) | Fe2+ [extracellular space] <=> Fe2+ [periplasm] | several | - | WP_078525402.1 or WP_078573604.1 | -
Iron (III) transport via diffusion (extracellular to periplasm) | Fe3+ [extracellular space] <=> Fe3+ [periplasm] | several | - | WP_078525402.1 or WP_078573604.1 | -
Formamide transport via diffusion extracellular to periplasm | Formamide [extracellular space] <=> Formamide [periplasm] | several | - | - | -
Formate transport via diffusion (extracellular to periplasm) | Formate [extracellular space] <=> Formate [periplasm] | several | - | WP_078525402.1 or WP_078573604.1 | -
Glycero-3-phosphocholine transport via diffusion (extracellular to periplasm) | Sn-Glycero-3-phosphocholine [extracellular space] <=> Sn-Glycero-3-phosphocholine [periplasm] | several | - | - | -
Beta D-galactose transport via diffusion (extracellular to periplasm) | Beta D-Galactose [extracellular space] <=> Beta D-Galactose [periplasm] | several | - | - | -
D-galactose transport via diffusion (extracellular to periplasm) | D-Galactose [extracellular space] <=> D-Galactose [periplasm] | several | - | - | -
Glucose transport via diffusion (extracellular to periplasm) | D-Glucose [extracellular space] <=> D-Glucose [periplasm] | several | - | - | -
D-glucuronat transport via diffusion (extracellular to periplasm) | D-Glucuronate [extracellular space] <=> D-Glucuronate [periplasm] | several | - | WP_078525402.1 or WP_078573604.1 | -
L-glutamine transport via diffusion (extracellular to periplasm) | L-Glutamine [extracellular space] <=> L-Glutamine [periplasm] | several | - | - | -
Glycine betaine transport via diffusion (extracellular to periplasm) | Glycine betaine [extracellular space] <=> Glycine betaine [periplasm] | several | - | - | -
Glycerol-2-phosphate transport via diffusion (extracellular to periplasm) | Glycerol 2-phosphate [extracellular space] <=> Glycerol 2-phosphate [periplasm] | several | - | - | -
Glycerol transport via diffusion (extracellular to periplasm) | Glycerol [extracellular space] <=> Glycerol [periplasm] | several | - | WP_078525402.1 or WP_078573604.1 | -
Glycine transport via diffusion (extracellular to periplasm) | Glycine [extracellular space] <=> Glycine [periplasm] | several | - | - | -
Guanosine transport via diffusion (extracellular to periplasm) | Guanosine [extracellular space] <=> Guanosine [periplasm] | several | - | - | -
H2O transport via diffusion (extracellular to periplasm) | H2O [extracellular space] <=> H2O [periplasm] | several | - | WP_078525402.1 or WP_078529171.1 or WP_078530668.1 or WP_078573604.1 (can also be spontaneous) | -
Hydrogen transport via diffusion (extracellular to periplasm) | H2 [extracellular space] <=> H2 [periplasm] | several | - | WP_078525402.1 or WP_078573604.1 | -
Mercury (Hg+2) transport via diffusion (extracellular to periplasm) | Hg2+ [extracellular space] <=> Hg2+ [periplasm] | several | - | - | -
Proton transport via diffusion (extracellular to periplasm) | H+ [extracellular space] <=> H+ [periplasm] | several | - | WP_078525402.1 or WP_078573604.1 | -
Hexanoate transport via diffusion (extracellular to periplasm) | Hexanoate (n-C6:0) [extracellular space] <=> Hexanoate (n-C6:0) [periplasm] | several | - | - | -
Hypoxanthine transport via diffusion (extracellular to periplasm) | Hypoxanthine [extracellular space] <=> Hypoxanthine [periplasm] | several | - | WP_078525402.1 or WP_078573604.1 | -
L-isoleucine transport via diffusion (extracellular to periplasm) | L-Isoleucine [extracellular space] <=> L-Isoleucine [periplasm] | several | - | WP_078525402.1 or WP_078573604.1 | -
Isethionate transport via diffusion (extracellular to periplasm) | Isethionic acid [extracellular space] <=> Isethionic acid [periplasm] | several | - | WP_078525402.1 or WP_078573604.1 | -
Potassium transport via diffusion (extracellular to periplasm) | Potassium [extracellular space] <=> Potassium [periplasm] | several | - | WP_078525402.1 or WP_078573604.1 | -
L-leucine transport via diffusion (extracellular to periplasm) | L-Leucine [extracellular space] <=> L-Leucine [periplasm] | several | - | WP_078525402.1 or WP_078573604.1 | -
L-lysine transport via diffusion (extracellular to periplasm) | L-Lysine [extracellular space] <=> L-Lysine [periplasm] | several | - | WP_078525402.1 or WP_078573604.1 | -
Methanol transport via diffusion (extracellular to periplasm) | Methanol [extracellular space] <=> Methanol [periplasm] | several | - | WP_078525402.1 or WP_078573604.1 | -
L-methionine transport via diffusion (extracellular to periplasm) | L-Methionine [extracellular space] <=> L-Methionine [periplasm] | several | - | - | -
Magnesium (Mg+2) transport via diffusion (extracellular to periplasm) | Magnesium [extracellular space] <=> Magnesium [periplasm] | several | - | WP_078525402.1 or WP_078573604.1 | -
Manganese (Mn+2) transport via diffusion (extracellular to periplasm) | Mn2+ [extracellular space] <=> Mn2+ [periplasm] | several | - | WP_078525402.1 or WP_078573604.1 | -
Molybdate transport via diffusion (extracellular to periplasm) | Molybdate [extracellular space] <=> Molybdate [periplasm] | several | - | WP_078525402.1 or WP_078573604.1 | -
Methanesulfonate transport via diffusion (extracellular to periplasm) | Methanesulfonate [extracellular space] <=> Methanesulfonate [periplasm] | several | - | WP_078525402.1 or WP_078573604.1 | -
Sodium transport via diffusion (extracellular to periplasm) | Sodium [extracellular space] <=> Sodium [periplasm] | several | - | WP_078525402.1 or WP_078573604.1 | -
Ammonia transport via diffusion (extracellular to periplasm) | Ammonium [extracellular space] <=> Ammonium [periplasm] | several | - | WP_078525402.1 or WP_078573604.1 (can also be spontaneous) | -
Nickel transport via diffusion (extracellular to periplasm) | Nickel [extracellular space] <=> Nickel [periplasm] | several | - | WP_078525402.1 or WP_078573604.1 | -
Nitrite transport via diffusion (extracellular to periplasm) | Nitrite [extracellular space] <=> Nitrite [periplasm] | several | - | WP_078525402.1 or WP_078573604.1 | -
Nitrate transport via diffusion (extracellular to periplasm) | Nitrate [extracellular space] <=> Nitrate [periplasm] | several | - | WP_078525402.1 or WP_078573604.1 | -
Octanoate transport via diffusion (extracellular to periplasm) | Octanoate (n-C8:0) [extracellular space] <=> Octanoate (n-C8:0) [periplasm] | several | - | - | -
Phosphate transport via diffusion (extracellular to periplasm) | Phosphate [extracellular space] <=> Phosphate [periplasm] | several | - | WP_078525402.1 or WP_078573604.1 | -
Propionate transport via diffusion | Propionate (n-C3:0) [extracellular space] <=> Propionate (n-C3:0) [periplasm] | several | - | WP_078525402.1 or WP_078573604.1 | -
L-Prolinylglycine transport via diffusion (extracellular to periplasm) | L-Prolinylglycine [extracellular space] <=> L-Prolinylglycine [periplasm] | several | - | - | -
L-proline transport via diffusion (extracellular to periplasm) | L-Proline [extracellular space] <=> L-Proline [periplasm] | several | - | - | -
Putrescine transport via diffusion (extracellular to periplasm) | Putrescine [extracellular space] <=> Putrescine [periplasm] | several | - | - | -
Pyruvate transport via diffusion (extracellular to periplasm) | Pyruvate [extracellular space] <=> Pyruvate [periplasm] | several | - | WP_078525402.1 or WP_078573604.1 | -
Ribose transport via diffusion (extracellular to periplasm) | D-Ribose [extracellular space] <=> D-Ribose [periplasm] | several | - | - | -
Sulfate transport via diffusion (extracellular to periplasm) | Sulfate [extracellular space] <=> Sulfate [periplasm] | several | - | WP_078525402.1 or WP_078573604.1 | -
Spermidine transport via diffusion (extracellular to periplasm) | Spermidine [extracellular space] <=> Spermidine [periplasm] | several | - | - | -
Succinate transport via diffusion (extracellular to periplasm) | Succinate [extracellular space] <=> Succinate [periplasm] | several | - | - | -
Sucrose transport transport via diffusion (extracellular to periplasm) | Sucrose [extracellular space] <=> Sucrose [periplasm] | several | - | - | -
Tartrate transport via diffusion (extracellular to periplasm) | L-tartrate [extracellular space] <=> L-tartrate [periplasm] | several | - | - | -
Taurine transport via diffusion (extracellular to periplasm) | Taurine [extracellular space] <=> Taurine [periplasm] | several | - | WP_078525402.1 or WP_078573604.1 | -
Thiosulfate transport via diffusion (extracellular to periplasm) | Thiosulfate [extracellular space] <=> Thiosulfate [periplasm] | several | - | WP_078525402.1 or WP_078573604.1 | -
L-valine transport via diffusion (extracellular to periplasm) | L-Valine [extracellular space] <=> L-Valine [periplasm] | several | - | WP_078525402.1 or WP_078573604.1 | -
Zinc (Zn+2) transport via diffusion (extracellular to periplasm) | Zinc [extracellular space] <=> Zinc [periplasm] | several | - | WP_078525402.1 or WP_078573604.1 | -

Genes: WP_078525402.1, WP_078573604.1, WP_078529171.1, WP_078530668.1